Fatty Acid Biosynthesis (PW685355)

Organism: Porphyromonas uenonis 60-3
Category: Metabolic
Propagated by homology from PW000900

Description:
The fatty acid biosynthesis starts from acetyl-CoA reacting either with a holo-[acp] through a 3-oxoacyl-[acp] synthase 3 resulting in an acetyl-[acp] or react with hydrogen carbonate through an ATP driven acetyl-CoA carboxylase resulting in a malonyl-CoA. Malonyl-CoA reacts with a holo-acp] through a malonyl-CoA-ACP transacylase resulting in a malonyl-[acp]. This compound can react with a KASI protein resulting in an acetyl-[acp]. A malonyl-[acp] can also react with an acetyl-[acp] through KASI and KASII or with acetyl-CoA through a beta-ketoacyl-ACP synthase to produce an acetoacetyl-[acp]. An acetoacetyl-[acp] is also known as a 3-oxoacyl-[acp]. A 3-oxoacyl-[acp] is reduced through a NDPH mediated 3-oxoacyl-[acp] reductase resulting in a (3R)-3-hydroxyacyl-[acp] (R3 hydroxydecanoyl-[acp]) which can either join the fatty acid metabolism, be dehydrated by an 3R-hydroxymyristoyl-[acp] dehydratase to produce a trans-2-enoyl-[acp] or be dehydrated by a hydroxydecanoyl-[acp] to produce a trans-delta2 decenoyl-[acp]. Trans-2-enoyl-[acp] is reduced by a NADH driven enoyl-[acp] reductase resulting in a 2,3,4-saturated fatty acyl-[acp]. This product then reacts with malonyl-[acp] through KASI and KASII resulting in a holo-acyl carrier protein and a 3- oxoacyl-[acp]. Trans-delta2 decenoyl-[acp] reacts with a 3-hydroxydecanoyl-[acp] dehydrase producing a cis-delta 3-decenoyl-ACP. This product then reacts with KASI to produce a 3-oxo-cis-delta5-dodecenoyl-[acp], which in turn is reduced by a NADPH driven 3-oxoacyl-[acp] resulting in a 3R-hydroxy cis delta5-dodecenoyl-acp. This product is dehydrated by a (3R)-hydroxymyristoyl-[acp] dehydratase resulting in a trans-delta 3- cis-delta 5-dodecenoyl-[acp] which in turn is reduced by a NADH driven enoyl-[acp] reductase resulting in a cis-delta5-dodecenoyl-acp which becomes a metabolite of fatty acid metabolism

Reactions among these elements:
1. 3-Oxoacyl-[acyl-carrier protein] + Hydrogen Ion + NADPH => NADP + (3R)-3-Hydroxyacyl-[acyl-carrier protein] ; enzyme: 3-oxoacyl-[acyl-carrier-protein] reductase
2. 3-Oxoacyl-[acyl-carrier protein] + NADPH + Hydrogen Ion => (3R)-3-Hydroxyacyl-[acyl-carrier protein]  + NADPH; enzyme: 3-oxoacyl-[acyl-carrier-protein] reductase
3. 3-oxo-cis-Δ5-dodecenoyl-[acp]  + Hydrogen Ion + NADPH => NADP + a (3R)-hydroxy cis Δ5-dodecenoyl-[acp]; enzyme: 3-oxoacyl-[acyl-carrier-protein] reductase

Compounds and other labels in the diagram:
(3R)-3-Hydroxyacyl-[acyl-carrier protein] ; 2,3,4-saturated fatty acyl-[acp] ; 3-oxo-cis-Δ5-dodecenoyl-[acp] ; 3-Oxoacyl-[acyl-carrier protein]; a (3R)-hydroxy cis Δ5-dodecenoyl-[acp]; acetoacetyl-[acp]; Acetyl-CoA; a holo-[acyl-carrier protein]; a malonyl-[acp]; an (R)-3-hydroxydecanoyl-[acp] ; an acetyl-[acp]; a trans-Δ2-decenoyl-[acp] ; cis-Δ3-decenoyl-ACP; cis-Δ5-dodecenoyl-[acp] ; Fatty acid; Malonyl-CoA; NADH; NAD  H+; NADP; NADPH; Phosphate; Protein; trans-2-enoyl-[acyl-carrier protein]; trans-Δ3-cis-Δ5-dodecenoyl-[acp]